Organism: Lactobacillus johnsonii N6.2. Proteins placed by automatic annotation (unreviewed entries).

Sub-pathway: D-alanine from L-alanine
Step 1 of 1: alanine racemase (EC 5.1.1.1). Genes: T285_01440 (A0A7D9N4T2)
  L-alanine = D-alanine [RHEA:20249]

Pathway: D-alanine biosynthesis (amino-acid biosynthesis) in Lactobacillus johnsonii N6.2.
